Peptidoglycan biosynthesis in Paragemmobacter aquarius

Class: Cell wall biogenesis. Proteins placed by automatic annotation (unreviewed entries).

Member: D-alanine--D-alanine ligase (EC 6.3.2.4). Genes: ddl (HYN69_04475, A0A2S0UJA2)
  2 D-alanine + ATP = D-alanyl-D-alanine + ADP + phosphate + H(+) [RHEA:11224]
Member: UDP-N-acetylmuramate dehydrogenase (EC 1.3.1.98). Genes: murB (HYN69_04470, A0A2S0UJ64)
  UDP-N-acetyl-alpha-D-muramate + NADP(+) = UDP-N-acetyl-3-O-(1-carboxyvinyl)-alpha-D-glucosamine + NADPH + H(+) [RHEA:12248]
Member: glutamate racemase (EC 5.1.1.3). Genes: murI (HYN69_07880, A0A2S0UKW1)
  L-glutamate = D-glutamate [RHEA:12813]
Member: UDP-N-acetylmuramoyl-L-alanine--D-glutamate ligase (EC 6.3.2.9). Genes: murD (HYN69_04410, A0A2S0UJ43)
  UDP-N-acetyl-alpha-D-muramoyl-L-alanine + D-glutamate + ATP = UDP-N-acetyl-alpha-D-muramoyl-L-alanyl-D-glutamate + ADP + phosphate + H(+) [RHEA:16429]
Member: UDP-N-acetylglucosamine 1-carboxyvinyltransferase (EC 2.5.1.7). Genes: murA (HYN69_12260, A0A2S0UMZ3)
  phosphoenolpyruvate + UDP-N-acetyl-alpha-D-glucosamine = UDP-N-acetyl-3-O-(1-carboxyvinyl)-alpha-D-glucosamine + phosphate [RHEA:18681]
Member: UDP-N-acetylmuramate--L-alanine ligase (EC 6.3.2.8). Genes: murC (HYN69_04460, A0A2S0UJ54)
  UDP-N-acetyl-alpha-D-muramate + L-alanine + ATP = UDP-N-acetyl-alpha-D-muramoyl-L-alanine + ADP + phosphate + H(+) [RHEA:23372]
Member: UDP-N-acetylmuramoyl-L-alanyl-D-glutamate--2,6-diaminopimelate ligase (EC 6.3.2.13). Genes: murE (HYN69_04385, A0A2S0UJ45)
  UDP-N-acetyl-alpha-D-muramoyl-L-alanyl-D-glutamate + meso-2,6-diaminopimelate + ATP = UDP-N-acetyl-alpha-D-muramoyl-L-alanyl-gamma-D-glutamyl-meso-2,6-diaminopimelate + ADP + phosphate + H(+) [RHEA:23676]
Member: peptidoglycan glycosyltransferase (EC 2.4.99.28). Genes: HYN69_01660 (A0A2S0UHU6), mrdB (HYN69_13740, A0A2S0UNM5), HYN69_07720 (A0A2S0UR22), mtgA (HYN69_16960, A0A2S0URQ2)
  [GlcNAc-(1->4)-Mur2Ac(oyl-L-Ala-gamma-D-Glu-L-Lys-D-Ala-D-Ala)](n)-di-trans,octa-cis-undecaprenyl diphosphate + beta-D-GlcNAc-(1->4)-Mur2Ac(oyl-L-Ala-gamma-D-Glu-L-Lys-D-Ala-D-Ala)-di-trans,octa-cis-undecaprenyl diphosphate = [GlcNAc-(1->4)-Mur2Ac(oyl-L-Ala-gamma-D-Glu-L-Lys-D-Ala-D-Ala)](n+1)-di-trans,octa-cis-undecaprenyl diphosphate + di-trans,octa-cis-undecaprenyl diphosphate + H(+) [RHEA:23708]
Member: UDP-N-acetylmuramoyl-tripeptide--D-alanyl-D-alanine ligase (EC 6.3.2.10). Genes: murF (HYN69_04390, A0A2S0UJ59)
  D-alanyl-D-alanine + UDP-N-acetyl-alpha-D-muramoyl-L-alanyl-gamma-D-glutamyl-meso-2,6-diaminopimelate + ATP = UDP-N-acetyl-alpha-D-muramoyl-L-alanyl-gamma-D-glutamyl-meso-2,6-diaminopimeloyl-D-alanyl-D-alanine + ADP + phosphate + H(+) [RHEA:28374]
Member: phospho-N-acetylmuramoyl-pentapeptide-transferase (EC 2.7.8.13). Genes: mraY (HYN69_04395, A0A2S0UJE4)
  UDP-N-acetyl-alpha-D-muramoyl-L-alanyl-gamma-D-glutamyl-meso-2,6-diaminopimeloyl-D-alanyl-D-alanine + di-trans,octa-cis-undecaprenyl phosphate = di-trans,octa-cis-undecaprenyl diphospho-N-acetyl-alpha-D-muramoyl-L-alanyl-D-glutamyl-meso-2,6-diaminopimeloyl-D-alanyl-D-alanine + UMP [RHEA:28386]
Member: undecaprenyldiphospho-muramoylpentapeptide beta-N-acetylglucosaminyltransferase (EC 2.4.1.227). Genes: murG (HYN69_04455, A0A2S0UJB8)
  di-trans,octa-cis-undecaprenyl diphospho-N-acetyl-alpha-D-muramoyl-L-alanyl-D-glutamyl-meso-2,6-diaminopimeloyl-D-alanyl-D-alanine + UDP-N-acetyl-alpha-D-glucosamine = di-trans,octa-cis-undecaprenyl diphospho-[N-acetyl-alpha-D-glucosaminyl-(1->4)]-N-acetyl-alpha-D-muramoyl-L-alanyl-D-glutamyl-meso-2,6-diaminopimeloyl-D-alanyl-D-alanine + UDP + H(+) [RHEA:31227]
Other members. Genes: HYN69_05640 (A0A2S0UJT3), HYN69_08720 (A0A2S0UL73), HYN69_11235 (A0A2S0UMF7), HYN69_14270 (A0A2S0UNW1), mviN (HYN69_14970, A0A2S0UP82), HYN69_17595 (A0A2S0UQI1), HYN69_17605 (A0A2S0UQI4), HYN69_16245 (A0A2S0URK5), HYN69_16585 (A0A2S0URM1), HYN69_19400 (A0A2S0USF9), HYN69_19405 (A0A2S0USK0)
